Organism: Brachypodium distachyon
Source: BrachypodiumCyc table of 20230103 (computationally predicted pathway/genome database)

Reactions in order:
1. D-ribulose 5-phosphate => aldehydo-D-arabinose 5-phosphate (EC 5.3.1.13)
   enzyme: D-arabinose 5-phosphate isomerase, encoded by Bradi3g04440
2. aldehydo-D-arabinose 5-phosphate <=> D-arabinofuranose 5-phosphate (spontaneous)
3. D-arabinofuranose 5-phosphate + H2O + phosphoenolpyruvate => 3-deoxy-D-manno-octulosonate 8-phosphate + phosphate (EC 2.5.1.55)
   enzyme: 3-deoxy-D-manno-octulosonate 8-phosphate synthase, encoded by Bradi4g40150
4. 3-deoxy-D-manno-octulosonate 8-phosphate + H2O => 3-deoxy-α-D-manno-2-octulosonate + phosphate (EC 3.1.3.45)
   no enzyme is linked to this step in the database
5. 3-deoxy-α-D-manno-2-octulosonate + CTP => CMP-3-deoxy-β-D-manno-octulosonate + diphosphate (EC 2.7.7.38)
   enzyme: 3-deoxy-manno-octulosonate cytidylyltransferase, encoded by Bradi2g16710

Genes (3): Bradi3g04440, Bradi4g40150, Bradi2g16710

Pathway name: CMP-3-deoxy-D-manno-octulosonate biosynthesis

Identifier: PWY-1269
Synonyms: CMP-Kdo biosynthesis I
Pathway class: CMP-3-deoxy-D-manno-octulosonate Biosynthesis
Linked pathways: CMP-3-deoxy-β-D-manno-octulosonate -> Kdo transfer to lipid IVA (E. coli)
Evidence in the reference record: experimental

Summary (from the reference record of this pathway):
This pathway is almost identical to CMP-KDO biosynthesis II (from D-arabinose 5-phosphate), were it not for the first step (D-arabinose 5-phosphate ← D-ribulose 5-phosphate) which has not been shown to exist in plants yet. The existence of a potential arabinose 5-phosphate isomerase has however been postulated, and a gene sharing sequence homology with the E. coli gene (kdsD) encoding this enzyme has been brought forward [PMID 15070398].
